One subsystem of AGORA2 Eggerthella lenta 16A, a genome-scale metabolic model of Eggerthella lenta 16A, version 2.01: 3 reactions and 4 genes.

reaction | equation | compartment | EC | gene rule | PMID
Long-Chain-Alcohol O-Fatty-Acyltransferase | Palmitoyl-CoA (n-C16:0CoA) + 11-cis-retinol <-> 11-Cis-Retinyl-Palmitate + CoA | cytosol | 2.3.1.75, 2.3.1.76, 2.3.1.135 | Eggerthella_lenta_16A.CDS.1461_CDS or Eggerthella_lenta_16A.CDS.1461 | -
Retinol Dehydrogenase (All-Trans) | NAD+ + All-trans-Retinol <-> H+ + NADH + All-trans-Retinal | cytosol | 1.1.1.1, 1.1.1.105 | Eggerthella_lenta_16A.CDS.2199 or Eggerthella_lenta_16A.CDS.2199_CDS | -
Acyl-CoA:retinol O-acyltransferase | Acyl coenzyme A + All-trans-Retinol <-> Retinyl Ester + CoA + H+ | cytosol | - | Eggerthella_lenta_16A.CDS.1461_CDS or Eggerthella_lenta_16A.CDS.1461 | -

Genes: Eggerthella_lenta_16A.CDS.1461_CDS, Eggerthella_lenta_16A.CDS.1461, Eggerthella_lenta_16A.CDS.2199, Eggerthella_lenta_16A.CDS.2199_CDS

Subsystem: Vitamin A metabolism